L-threonine degradation via oxydo-reductase pathway in Azohydromonas caseinilytica

Class: Amino-acid degradation. Proteins placed by automatic annotation (unreviewed entries).

Sub-pathway: glycine from L-threonine
Step 2 of 2: glycine C-acetyltransferase (EC 2.3.1.29). Genes: kbl (HHL10_06320, A0A848F991)
  glycine + acetyl-CoA = (2S)-2-amino-3-oxobutanoate + CoA [RHEA:20736]
